# Ubiquinone and other terpenoid-quinone biosynthesis - Shouchella hunanensis
KEGG pathway shua00130
Organism: Shouchella hunanensis (Prokaryotes > Bacteria > Bacilli > Shouchella)
The steps and any description are KEGG's general ones. This genome's genes are matched to them by orthology.
Class: Metabolism > Metabolism of cofactors and vitamins

Menaquinone biosynthesis, futalosine pathway (module M00930, partly present):
Step 1: Chorismate => 3-[(1-Carboxyvinyl)oxy]benzoate. Reaction R10666. No gene is listed for this step.
Step 2: 3-[(1-Carboxyvinyl)oxy]benzoate => 6-Amino-6-deoxyfutalosine. S-Adenosyl-L-methionine + 3-[(1-Carboxyvinyl)oxy]benzoate + H2O <=> 6-Amino-6-deoxyfutalosine + L-Methionine + HCO3- (R10667, EC 2.5.1.120). Catalysed by aminodeoxyfutalosine synthase: mqnE (PQ477_02340).
Step 3: 6-Amino-6-deoxyfutalosine => Futalosine. Reaction R10695. No gene is listed for this step.
Step 4: Futalosine => Dehypoxanthine futalosine. Futalosine + H2O <=> Dehypoxanthine futalosine + Hypoxanthine (R08587, EC 3.2.2.26). Catalysed by futalosine hydrolase: PQ477_13385.
Step 5: Dehypoxanthine futalosine => Cyclic dehypoxanthine futalosine. Dehypoxanthine futalosine + S-Adenosyl-L-methionine <=> Cyclic dehypoxanthine futalosine + 5'-Deoxyadenosine + L-Methionine (R08588, EC 1.21.98.1). Catalysed by cyclic dehypoxanthinyl futalosine synthase: mqnC (PQ477_01515).
Step 6: Cyclic dehypoxanthine futalosine => 1,4-Dihydroxy-6-naphthoate. Cyclic dehypoxanthine futalosine <=> 1,4-Dihydroxy-6-naphthoate + Glycerone (R08589, EC 4.1.99.29). Catalysed by 5,8-dihydroxy-2-naphthoate synthase: PQ477_13390.

Further reactions:
* 1,4-Dihydroxy-2-naphthoyl-CoA => 1,4-Dihydroxy-2-naphthoate. 1,4-Dihydroxy-2-naphthoyl-CoA + H2O <=> 1,4-Dihydroxy-2-naphthoate + CoA (R07262, EC 3.1.2.28). Catalysed by 1,4-dihydroxy-2-naphthoyl-CoA hydrolase: PQ477_12890.
* 4-Hydroxybenzoate + all-trans-Polyprenyl diphosphate => 4-Hydroxy-3-polyprenylbenzoate. all-trans-Polyprenyl diphosphate + 4-Hydroxybenzoate <=> 4-Hydroxy-3-polyprenylbenzoate + Diphosphate (R05000, EC 2.5.1.39). Catalysed by 4-hydroxybenzoate polyprenyltransferase: ubiA (PQ477_19045).
* 2-Methoxy-6-all-trans-polyprenyl-1,4-benzoquinol => 5-Methoxy-2-methyl-3-(all-trans-polyprenyl)benzene-1,4-diol. S-Adenosyl-L-methionine + 2-Methoxy-6-all-trans-polyprenyl-1,4-benzoquinol <=> S-Adenosyl-L-homocysteine + 5-Methoxy-2-methyl-3-(all-trans-polyprenyl)benzene-1,4-diol (R09737, EC 2.1.1.201). Catalysed by demethylmenaquinone methyltransferase / 2-methoxy-6-polyprenyl-1,4-benzoquinol methylase: PQ477_19050.
* 1,4-Dihydroxy-2-naphthoate + all-trans-Polyprenyl diphosphate => Demethylmenaquinol. all-trans-Polyprenyl diphosphate + 1,4-Dihydroxy-2-naphthoate <=> Demethylmenaquinol + Diphosphate + CO2 (R10757, EC 2.5.1.74). Catalysed by 1,4-dihydroxy-2-naphthoate polyprenyltransferase: PQ477_14830.
* Demethylmenaquinol => Menaquinol. Demethylmenaquinol + S-Adenosyl-L-methionine <=> Menaquinol + S-Adenosyl-L-homocysteine (R09736, EC 2.1.1.163). Catalysed by demethylmenaquinone methyltransferase / 2-methoxy-6-polyprenyl-1,4-benzoquinol methylase: PQ477_19050.
* 4-Hydroxy-3-polyprenylbenzoate => 2-Polyprenylphenol. 2-Polyprenylphenol + CO2 <=> 4-Hydroxy-3-polyprenylbenzoate (R04985, EC 4.1.1.98). Catalysed by 4-hydroxy-3-polyprenylbenzoate decarboxylase: PQ477_07205; flavin prenyltransferase: PQ477_02660.
* Phylloquinone => Phylloquinol. Phylloquinone + NADH + H+ <=> Phylloquinol + NAD+ (R03816, EC 1.6.5.2). Catalysed by NAD(P)H dehydrogenase (quinone): PQ477_09305.
* Menaquinone => Menaquinol. Menaquinone + H+ + NADH <=> Menaquinol + NAD+ (R02964, EC 1.6.5.2). Catalysed by NAD(P)H dehydrogenase (quinone): PQ477_09305.
* 2-Polyprenyl-6-methoxy-1,4-benzoquinone + S-Adenosyl-L-methionine <=> 2-Polyprenyl-3-methyl-6-methoxy-1,4-benzoquinone + S-Adenosyl-L-homocysteine (R08774). Catalysed by demethylmenaquinone methyltransferase / 2-methoxy-6-polyprenyl-1,4-benzoquinol methylase: PQ477_19050.
